Glycine, serine and threonine metabolism in Candidatus Pelagibacter ubique HTCC1062
Subsystem of KBase model GCF_000012345.1, a genome-scale metabolic model of Candidatus Pelagibacter ubique HTCC1062. It holds 20 reactions and 22 genes.
The model file names no subsystems; reactions are grouped by the subsystem or pathway that their identifiers have in BiGG, VMH, KEGG or MetaCyc, so a group may be only a fragment of its pathway.

- H2O + NAD + Betaine aldehyde → NADH + 2 H+ + BET in the cytosol. p-cumic alcohol:NAD+ oxidoreductase (EC 1.2.1.8), encoded by SAR11_RS06450.
- Homocysteine + BET → L-Methionine + Dimethylglycine in the cytosol. Trimethylaminoacetate:L-homosysteine S-methyltransferase (EC 2.1.1.5), encoded by SAR11_RS05890.
- ATP + L-Aspartate ⇌ ADP + 4-Phospho-L-aspartate in the cytosol. ATP:L-aspartate 4-phosphotransferase (EC 2.7.2.4), encoded by SAR11_RS02610.
- NADPH + H+ + 4-Phospho-L-aspartate → NADP + Phosphate + L-Aspartate4-semialdehyde in the cytosol. L-Aspartate-4-semialdehyde:NADP+ oxidoreductase (phosphorylating) (EC 1.2.1.11), encoded by SAR11_RS01225.
- NAD + L-Homoserine ⇌ NADH + H+ + L-Aspartate4-semialdehyde in the cytosol. L-Homoserine:NAD+ oxidoreductase (EC 1.1.1.3), encoded by SAR11_RS05130 and SAR11_RS04275.
- NADP + L-Homoserine ⇌ NADPH + H+ + L-Aspartate4-semialdehyde in the cytosol. L-Homoserine:NADP+ oxidoreductase (EC 1.1.1.3), encoded by SAR11_RS05130 and SAR11_RS04275.
- H2O + O2 + Sarcosine → H2O2 + Glycine + Formaldehyde in the cytosol. Sarcosine:oxygen oxidoreductase (demethylating) (EC 1.5.3.1), encoded by SAR11_RS06420 and SAR11_RS06430 and SAR11_RS05335 and SAR11_RS06520 and SAR11_RS05325.
- H2O + Glycine + 5-10-Methylenetetrahydrofolate ⇌ L-Serine + Tetrahydrofolate in the cytosol. 5,10-Methylenetetrahydrofolate:glycine hydroxymethyltransferase (EC 2.1.2.1), encoded by glyA.
- L-Serine + Indoleglycerol phosphate → H2O + L-Tryptophan + Glyceraldehyde3-phosphate in the cytosol. L-serine hydro-lyase [adding 1-C-(indol-3-yl)glycerol 3-phosphate; L-tryptophan and glyceraldehyde-3-phosphate-forming] (EC 4.2.1.20), encoded by trpA and trpB.
- Tetrahydrofolate + S-Aminomethyldihydrolipoylprotein → NH3 + 5-10-Methylenetetrahydrofolate + Dihydrolipolprotein in the cytosol. S-aminomethyldihydrolipoylprotein:(6S)-tetrahydrofolate aminomethyltransferase (ammonia-forming) (EC 2.1.2.10), encoded by gcvT and gcvH.
- NAD + Dihydrolipolprotein ⇌ NADH + H+ + Lipoylprotein in the cytosol. dihydrolipoylprotein:NAD+ oxidoreductase (EC 1.8.1.4), encoded by (gcvP and gcvH) or gcvH.
- Glycine + H+ + Lipoylprotein → CO2 + S-Aminomethyldihydrolipoylprotein in the cytosol. glycine:lipoylprotein oxidoreductase (decarboxylating and acceptor-aminomethylating) (EC 1.4.4.2), encoded by gcvP.
- L-Threonine ⇌ Glycine + Acetaldehyde in the cytosol. L-threonine acetaldehyde-lyase (glycine-forming) (EC 4.1.2.5), encoded by SAR11_RS03485.
- Glycine + H+ + Succinyl-CoA → CoA + CO2 + 5-Aminolevulinate in the cytosol. Succinyl-CoA:glycine C-succinyl-transferase(decarboxylating) (EC 2.3.1.37), no gene assigned.
- H2O + NADP + Betaine aldehyde → NADPH + 2 H+ + BET in the cytosol. p-Cumic alcohol:NADP+ oxidoreductase (EC 1.2.1.8), encoded by SAR11_RS06450.
- ATP + L-Homoserine ⇌ ADP + H+ + O-Phospho-L-homoserine in the cytosol. ATP:L-homoserine O-phosphotransferase (EC 2.7.1.39), encoded by SAR11_RS00640.
- H2O + O-Phospho-L-homoserine → Phosphate + L-Threonine in the cytosol. O-phospho-L-homoserine phosphate-lyase (adding water;L-threonine-forming) (EC 4.2.3.1, 4.2.99.2), encoded by thrC.
- L-Threonine → NH3 + 2-Oxobutyrate in the cytosol. L-threonine ammonia-lyase (2-oxobutanoate-forming) (EC 4.3.1.19), no gene assigned.
- ATP + Glycerate → ADP + H+ + 3-Phosphoglycerate in the cytosol. ATP:(R)-glycerate 3-phosphotransferase (EC 2.7.1.31), no gene assigned.
- NAD + 3-Phosphoglycerate ⇌ NADH + H+ + 3-Phosphonooxypyruvate in the cytosol. 3-Phospho-D-glycerate:NAD+ 2-oxidoreductase (EC 1.1.1.95), encoded by SAR11_RS06835 and SAR11_RS01370.

Genes: SAR11_RS06450, gcvP, gcvH, SAR11_RS02610, glyA, SAR11_RS06420, SAR11_RS06430, SAR11_RS05335, SAR11_RS06520, SAR11_RS05325, SAR11_RS05130, SAR11_RS04275, SAR11_RS01225, SAR11_RS00640, SAR11_RS05890, thrC, SAR11_RS06835, SAR11_RS01370, gcvT, SAR11_RS03485, trpA, trpB